L-citrulline degradation

Organism: Phaseolus vulgaris
Source: CommonbeanCyc enzyme list, placed on PMN pathways by enzyme name (computationally predicted pathway/genome database)

Reaction steps:
1. H+ + L-citrulline + phosphate <=> L-ornithine + carbamoyl phosphate (EC 2.1.3.3; ORNCARBAMTRANSFER-RXN)
   enzyme: ornithine carbamoyltransferase, encoded by Phvul.009G059600
2. carbamoyl phosphate + ADP <=> carbamate + ATP (EC 2.7.2; RXN-14196)
   enzyme: carbamate kinase, encoded by Phvul.005G137400, Phvul.009G147600
3. carbamate + 2 H+ => CO2 + ammonium (EC 4.2.1.104; RXN0-5222; spontaneous)

Genes (3): Phvul.009G059600, Phvul.005G137400, Phvul.009G147600

Identifier: CITRULLINE-DEG-PWY
Pathway class: Other Amino Acid Degradation
Evidence in the reference record: computational

Summary (from the reference record of this pathway):
General background: The citrulline degradation pathway is widely distributed among prokaryotic organisms but occurs also in eukaryotic organisms, often associated with the degradation of arginine into citrulline (e.g. arginine degradation VI (arginase 2 pathway)). About the pathway: The enzymes of this pathway, as well as arginine deiminase, have also been found in Arabidopsis thaliana, and it was shown that Arabidopsis chloroplasts can metabolize arginine and citrulline all the way to CO2. However, since Arabidopsis rarely encounters exogenous citrulline, it is thought that in this organism the pathway may serve as a means for extracting nitrogen from endogenous sources [PMID 8278506]. Organisms that employ this pathway use the enzyme ornithine carbamoyltransferase to convert L-citrulline to L-ornithine and carbamoyl-phosphate. The latter is then broken into ammonia and CO2 in an ATP-forming reaction, catalyzed by the enzyme carbamate kinase. The ornithine carbamoyltransferase (OTC) has been identified from a T-DNA-tagged mutant of Arabidopsis and has been shown to be encoded by a gene that overlaps with another, unrelated gene (AUL1), one of the rare cases of gene convergence observed in Arabidopsis [PMID 10561504]. Ornithine carbamoyltransferase has also been cloned from other plant sources such as Pisum sativum [PMID 8914525] and Canavalia lineata [PMID 10987149] [PMID 11575720].
